Phospholipid biosynthesis in Luteibacter rhizovicinus DSM 16549 LJ96

Genome GCF_001887595.1 (Gammaproteobacteria); 8 of 8 orthologous groups present.

- PlsB, Glycerol-3-phosphate O-acyltransferase (COG2937; EC 2.3.1.15): BJI69_RS05515 (WP_046966520.1, 864 aa)
- PlsC, 1-acyl-sn-glycerol-3-phosphate acyltransferase (COG0204; EC 2.3.1.51): BJI69_RS01160 (WP_244465200.1, 260 aa), BJI69_RS05685 (WP_046966490.1, 195 aa), BJI69_RS05945 (WP_071924891.1, 624 aa), BJI69_RS06785 (WP_046965778.1, 266 aa), BJI69_RS08010 (WP_046968392.1, 296 aa)
- CdsA, CDP-diglyceride synthetase (COG0575; EC 2.7.7.41): BJI69_RS02285 (WP_046968672.1, 272 aa)
- Cls, Phosphatidylserine/phosphatidylglycerophosphate/cardiolipin synthase (COG1502; EC 2.7.8.8): BJI69_RS08470 (WP_046969418.1, 643 aa), BJI69_RS10955 (WP_244890681.1, 469 aa), BJI69_RS16935 (WP_046966655.1, 487 aa)
- Psd, Phosphatidylserine decarboxylase (COG0688; EC 4.1.1.65): BJI69_RS15410 (WP_046967181.1, 284 aa)
- PgsA, Phosphatidylglycerophosphate synthase (COG0558; EC 2.7.8.5): BJI69_RS14200 (WP_046966077.1, 204 aa)
- PgpA, Phosphatidylglycerophosphatase A (COG1267; EC 3.1.3.27): BJI69_RS02930 (WP_046969463.1, 166 aa)
- PgpB, Membrane-associated phospholipid phosphatase (COG0671; EC 3.1.3.27): BJI69_RS12350 (WP_046966236.1, 259 aa), BJI69_RS15555 (WP_046982049.1, 180 aa)
